Organism: Microbacterium marinum. Proteins placed by automatic annotation (unreviewed entries).

Sub-pathway: FAD from FMN
Step 1 of 1: FAD synthase (EC 2.7.7.2); riboflavin kinase (EC 2.7.1.26). Genes: BKA24_001216 (A0A7W7BPN1)
  FMN + ATP + H(+) = FAD + diphosphate [RHEA:17237]
  riboflavin + ATP = FMN + ADP + H(+) [RHEA:14357]

Pathway: FAD biosynthesis (cofactor biosynthesis) in Microbacterium marinum.
